Protoporphyrin-IX biosynthesis in Heliophilum fasciatum

Class: Porphyrin-containing compound metabolism. Proteins placed by automatic annotation (unreviewed entries).

Sub-pathway: 5-aminolevulinate from L-glutamyl-tRNA(Glu)
Step 1 of 2: glutamyl-tRNA reductase (EC 1.2.1.70). Genes: hemA (EDD73_11723, A7UGU9), hemA (EDD73_10365, A0A4V2SY23)
  (S)-4-amino-5-oxopentanoate + tRNA(Glu) + NADP(+) = L-glutamyl-tRNA(Glu) + NADPH + H(+) [RHEA:12344]
Step 2 of 2: glutamate-1-semialdehyde 2,1-aminomutase (EC 5.4.3.8). Genes: hemL (A7UGV7), hemL (EDD73_11731, A0A4V2SWW0)
  (S)-4-amino-5-oxopentanoate = 5-aminolevulinate [RHEA:14265]

Sub-pathway: coproporphyrinogen-III from 5-aminolevulinate
Step 1 of 4: porphobilinogen synthase (EC 4.2.1.24). Genes: EDD73_11727 (A7UGV3)
  2 5-aminolevulinate = porphobilinogen + 2 H2O + H(+) [RHEA:24064]
